MapMan bin: Cell cycle organisation > cytokinesis > phragmoplast disassembly > NACK-PQR signalling pathway > MAPKK-kinase (NPK/ANP)
Species: Citrus clementina
Database: MapMan bin assignment (PLAZA 5.0)
Identifier: 13.4.4.1.2
Parent bin: Cell cycle organisation > cytokinesis > phragmoplast disassembly > NACK-PQR signalling pathway

Genes assigned to this bin (2):
- LOC18042178 (mitogen-activated protein kinase kinase kinase 2)
- LOC18031942 (mitogen-activated protein kinase kinase kinase NPK1)
